Glycerol fermentation in Fusarium mundagurra

Class: Polyol metabolism. Proteins placed by automatic annotation (unreviewed entries).

Sub-pathway: glycerone phosphate from glycerol (oxidative route)
Step 2 of 2: glycerone kinase (EC 2.7.1.29); triokinase (EC 2.7.1.28). Genes: FMUND_1234 (A0A8H5Z4P8), FMUND_7817 (A0A8H6DG07)
  dihydroxyacetone + ATP = dihydroxyacetone phosphate + ADP + H(+) [RHEA:15773]
  D-glyceraldehyde + ATP = D-glyceraldehyde 3-phosphate + ADP + H(+) [RHEA:13941]
